One subsystem of pAo_NRRL_3483 (panAsp-GEM), a genome-scale metabolic model of Aspergillus oryzae: 11 reactions and 9 genes.

1. 3-methyl-2-oxobutanoate hydroxymethyltransferase, EC 2.1.2.11
   5,10-methylenetetrahydrofolate + (R)-3-methyl-2-oxobutanoate + H2O → 2-dehydropantoate + tetrahydrofolate  (cytoplasm)
   Genes: cluster_2562

2. 2-dehydropantoate 2-reductase, EC 1.1.1.169
   2-dehydropantoate + NADPH → (R)-pantoate + NADP(+)  (cytoplasm)
   Genes: cluster_10356 or cluster_12262 or cluster_2442

3. Pantoate--beta-alanine ligase, EC 6.3.2.1
   ATP + beta-alanine + (R)-pantoate → AMP + (R)-pantothenate + diphosphate  (cytoplasm)
   Genes: cluster_2079

4. Pantothenate kinase, EC 2.7.1.33
   ATP + (R)-pantothenate → (R)-4'-phosphopantothenate + ADP  (cytoplasm)
   Genes: cluster_9335

5. Phosphopantothenate-cysteine ligase, EC 6.3.2.5
   (R)-4'-phosphopantothenate + CTP + L-cysteine → N-((R)-4'-phosphopantothenoyl)-L-cysteine + CMP + diphosphate  (cytoplasm)
   Genes: cluster_10431

6. Phosphopantothenate-cysteine ligase, EC 4.1.1.36
   N-((R)-4'-phosphopantothenoyl)-L-cysteine → pantetheine 4'-phosphate + CO2  (cytoplasm)
   Genes: cluster_10431

7. Pantetheine-phosphate adenylyltransferase, EC 2.7.7.3
   pantetheine 4'-phosphate + ATP → dephospho-CoA + diphosphate  (cytoplasm)

8. Dephospho-CoA kinase, EC 2.7.1.24
   ATP + dephospho-CoA → ADP + coenzyme A  (cytoplasm)
   Genes: cluster_5583

9. 3-methyl-2-oxobutanoate hydroxymethyltransferase, EC 2.1.2.11
   5,10-methylenetetrahydrofolate + (R)-3-methyl-2-oxobutanoate + H2O → 2-dehydropantoate + tetrahydrofolate  (mitochondrion)
   Genes: cluster_2562

10. Ketol-acid reductoisomerase, EC 1.1.1.169
   2-dehydropantoate + NADPH → NADP(+) + (R)-pantoate  (mitochondrion)
   Genes: cluster_8081

11. Aspartate 1-decarboxylase, EC 4.1.1.11
   L-aspartate → beta-alanine + CO2  (cytoplasm)

Genes: cluster_2562, cluster_10356, cluster_12262, cluster_2442, cluster_8081, cluster_2079, cluster_9335, cluster_10431, cluster_5583

Subsystem: Coenzyme A and pantothenate biosynthesis